Metabolic network seed_Seed169963_1 of Listeria monocytogenes serovar 1/2a (strain ATCC BAA-679 / EGD-e): one group of reactions.

- chorismate hydroxymutase (rxn01258): chorismate <=> isochorismate [cytoplasm]. Genes: peg.1668
- 2-Phospho-D-glycerate 2,3-phosphomutase (rxn01106): (2R)-2-phosphoglycerate <=> (2R)-3-phosphoglycerate [cytoplasm]. Genes: peg.2196 or peg.2446
- 2-deoxy-D-ribose 1-phosphate 1,5-phosphomutase (rxn01986): 2-deoxy-alpha-D-ribose 1-phosphate <=> 2-deoxy-D-ribose 5-phosphate [cytoplasm]. Genes: peg.1945
- Chorismate pyruvatemutase (rxn01256): chorismate => prephenate [cytoplasm]. Genes: peg.1592 or peg.1917
- D-Ribose 1,5-phosphomutase (rxn00778): alpha-D-ribose 1-phosphate + 2 H(+) <=> alpha-D-ribofuranose 5-phosphate [cytoplasm]. Genes: peg.1945
- R05814 (rxn04052): Co-precorrin-8X <=> cob(II)yrinate [cytoplasm]. Genes: peg.1185
- beta-D-Glucose 1-phosphate 1,6-phosphomutase (rxn01967): beta-D-glucose 6-phosphate <=> beta-D-glucose 1-phosphate [cytoplasm]. Genes: peg.2820
- alpha-D-Glucose 1-phosphate 1,6-phosphomutase (rxn00704): D-glucose 6-phosphate <=> alpha-D-glucose 1-phosphate [cytoplasm]. Genes: peg.2465
- Precorrin 8X 11,12-methylmutase (rxn03512): Hydrogenobyrinate <=> H(+) + precorrin-8X [cytoplasm]. Genes: peg.1185
- D-Glucosamine 1-phosphate 1,6-phosphomutase (rxn01485): alpha-D-glucosamine 6-phosphate <=> alpha-D-glucosamine 1-phosphate [cytoplasm]. Genes: peg.2109
- (S)-4-Amino-5-oxopentanoate 4,5-aminomutase (rxn01629): (S)-4-amino-5-oxopentanoate <=> 5-aminolevulinate [cytoplasm]. Genes: peg.1545 or peg.1677

Group: Isomerases: intramolecular transferases (EC 5.4)
